One subsystem of Gut microbiome atlas model msp_0191, a genome-scale metabolic model of unclassified Butyricimonas (metagenomic species pangenome msp_0191): 7 reactions.
The model file names no subsystems; reactions are grouped by the subsystem or pathway that their identifiers have in BiGG, VMH, KEGG or MetaCyc, so a group may be only a fragment of its pathway.

- ATP + D-Glucose -> ADP + D-glucose-6-phosphate in the cytosol. ATP:D-glucose 6-phosphotransferase (EC 2.7.1.1, 2.7.1.2), no gene assigned.
- NADH + H+ + 2-Inosose -> NAD + L-Inositol in the cytosol. myo-Inositol:NAD+ 2-oxidoreductase (EC 1.1.1.18), no gene assigned.
- H2O + Inositol 3-phosphate -> Phosphate + H+ + L-Inositol in the cytosol. 1D-myo-Inositol 3-phosphate phosphahydrolase (EC 3.1.3.25), no gene assigned.
- Glucose-1-phosphate + TTP <-> PPi + dTDPglucose in the cytosol. dTTP:alpha-D-glucose-1-phosphate thymidylyltransferase (EC 2.7.7.24, 2.7.7.33), no gene assigned.
- dTDPglucose -> H2O + dTDP-4-oxo-6-deoxy-D-glucose in the cytosol. dTDPglucose 4,6-hydro-lyase (EC 4.2.1.46), no gene assigned.
- dTDP-4-oxo-6-deoxy-D-glucose <-> dTDP-4-oxo-L-rhamnose in the cytosol. dTDP-4-dehydro-6-deoxy-D-glucose 3,5-epimerase (EC 5.1.3.13), no gene assigned.
- NADPH + H+ + dTDP-4-oxo-L-rhamnose -> NADP + dTDP-rhamnose in the cytosol. dTDP-6-deoxy-L-mannose:NADP+ 4-oxidoreductase (EC 1.1.1.133), no gene assigned.

Subsystem: Streptomycin biosynthesis